Chorismate biosynthesis in Microbacterium telephonicum

Class: Metabolic intermediate biosynthesis. Proteins placed by automatic annotation (unreviewed entries).

Sub-pathway: chorismate from D-erythrose 4-phosphate and phosphoenolpyruvate
Step 1 of 7: 3-deoxy-7-phosphoheptulonate synthase (EC 2.5.1.54). Genes: C7474_1831 (A0A498C9X9)
  D-erythrose 4-phosphate + phosphoenolpyruvate + H2O = 7-phospho-2-dehydro-3-deoxy-D-arabino-heptonate + phosphate [RHEA:14717]
Step 2 of 7: 3-dehydroquinate synthase (EC 4.2.3.4). Genes: aroB (C7474_1320, A0A498C0J3)
  7-phospho-2-dehydro-3-deoxy-D-arabino-heptonate = 3-dehydroquinate + phosphate [RHEA:21968]
Step 3 of 7: 3-dehydroquinate dehydratase (EC 4.2.1.10). Genes: aroQ (C7474_1322, A0A498C283)
  3-dehydroquinate = 3-dehydroshikimate + H2O [RHEA:21096]
Step 5 of 7: shikimate kinase (EC 2.7.1.71). Genes: aroK (C7474_1319, A0A498BZM3)
  shikimate + ATP = 3-phosphoshikimate + ADP + H(+) [RHEA:13121]
Step 6 of 7: 3-phosphoshikimate 1-carboxyvinyltransferase (EC 2.5.1.19). Genes: aroA (C7474_2303, A0A498BZI7)
  3-phosphoshikimate + phosphoenolpyruvate = 5-O-(1-carboxyvinyl)-3-phosphoshikimate + phosphate [RHEA:21256]
Step 7 of 7: chorismate synthase (EC 4.2.3.5). Genes: aroC (C7474_1318, A0A498C1N4)
  5-O-(1-carboxyvinyl)-3-phosphoshikimate = chorismate + phosphate [RHEA:21020]
